A KEGG organism pathway
Organism: Eikenella corrodens (Prokaryotes > Bacteria > Betaproteobacteria > Eikenella)
Genes are placed on KEGG's reference pathway by orthology. The organism may not use every step.

## Reactions
* L-Aspartate => 4-Phospho-L-aspartate. ATP + L-Aspartate <=> ADP + 4-Phospho-L-aspartate (R00480, EC 2.7.2.4). Catalysed by aspartate kinase: lysC (SAMEA4412678_0236).
* Pyruvate + L-Aspartate 4-semialdehyde => (2S,4S)-4-Hydroxy-2,3,4,5-tetrahydrodipicolinate. L-Aspartate 4-semialdehyde + Pyruvate <=> (2S,4S)-4-Hydroxy-2,3,4,5-tetrahydrodipicolinate + H2O (R10147, EC 4.3.3.7). Catalysed by 4-hydroxy-tetrahydrodipicolinate synthase: dapA (SAMEA4412678_1990).
* (2S,4S)-4-Hydroxy-2,3,4,5-tetrahydrodipicolinate => 2,3,4,5-Tetrahydrodipicolinate. 2,3,4,5-Tetrahydrodipicolinate + NAD+ + H2O <=> (2S,4S)-4-Hydroxy-2,3,4,5-tetrahydrodipicolinate + NADH + H+ (R04198, EC 1.17.1.8). Catalysed by 4-hydroxy-tetrahydrodipicolinate reductase: dapB (SAMEA4412678_1442).
* (2S,4S)-4-Hydroxy-2,3,4,5-tetrahydrodipicolinate => 2,3,4,5-Tetrahydrodipicolinate. 2,3,4,5-Tetrahydrodipicolinate + NADP+ + H2O <=> (2S,4S)-4-Hydroxy-2,3,4,5-tetrahydrodipicolinate + NADPH + H+ (R04199, EC 1.17.1.8). Catalysed by 4-hydroxy-tetrahydrodipicolinate reductase: dapB.

## Other genes on the map
* asd (SAMEA4412678_1895): Aspartate-semialdehyde dehydrogenase [K00133; EC 1.2.1.11]

The pathway described above: Monobactam biosynthesis - Eikenella corrodens
KEGG pathway ecor00261
Class: Metabolism > Biosynthesis of other secondary metabolites

Monobactams are beta-lactam antibiotics containing a monocyclic beta-lactam nucleus, which is structurally different from penicillin and cephalosporin core structures with another fused ring. This diagram shows biosynthesis of nocardicin A, a naturally occurring monobactam, via the pentapeptide formed by condensation of L-4-hydroxyphenylglycine (L-pHPG), L-arginine and L-serine. Other naturally occurring monobactams are also shown but the biosynthetic pathway is not yet fully characterized. Sulfazecin and other 3-aminomonobactamic acid derivatives are derived from serine or threonine, and tabtoxinine-beta-lactam is a phytotoxin. Aztreonam, a synthetic monobactam originally isolated as SQ 26,180 from Chromobacterium violaceum, is the first clinically used monobactam.
